NAD(+) biosynthesis in Waddlia chondrophila WSU 86-1044

Class: Cofactor biosynthesis. Proteins placed by automatic annotation (unreviewed entries).

Sub-pathway: nicotinate D-ribonucleotide from nicotinate
Step 1 of 1: nicotinate phosphoribosyltransferase (EC 6.3.4.21). Genes: pncB (wcw_0536, D6YUU6)
  5-phospho-alpha-D-ribose 1-diphosphate + nicotinate + ATP + H2O = nicotinate beta-D-ribonucleotide + ADP + phosphate + diphosphate [RHEA:36163]

Sub-pathway: nicotinate D-ribonucleotide from quinolinate
Step 1 of 1: nicotinate-nucleotide diphosphorylase (carboxylating) (EC 2.4.2.19). Genes: wcw_1395 (D6YRQ0)
  nicotinate beta-D-ribonucleotide + CO2 + diphosphate = quinolinate + 5-phospho-alpha-D-ribose 1-diphosphate + 2 H(+) [RHEA:12733]

Sub-pathway: deamido-NAD(+) from nicotinate D-ribonucleotide
Step 1 of 1: nicotinate-nucleotide adenylyltransferase (EC 2.7.7.18). Genes: nadD (wcw_1376, D6YRN2)
  nicotinate beta-D-ribonucleotide + ATP + H(+) = deamido-NAD(+) + diphosphate [RHEA:22860]

Sub-pathway: NAD(+) from deamido-NAD(+) (L-Gln route)
Step 1 of 1: NAD(+) synthase (glutamine-hydrolyzing) (EC 6.3.5.1). Genes: nadE (wcw_0217, D6YTY1)
  deamido-NAD(+) + L-glutamine + ATP + H2O = L-glutamate + AMP + diphosphate + NAD(+) + H(+) [RHEA:24384]
